L-valine degradation in Salpingoeca rosetta

Class: Amino-acid degradation. Proteins placed by automatic annotation (unreviewed entries).

Member: 3-hydroxyisobutyrate dehydrogenase (EC 1.1.1.31). Genes: PTSG_02200 (F2U1I0)
  3-hydroxy-2-methylpropanoate + NAD(+) = 2-methyl-3-oxopropanoate + NADH + H(+) [RHEA:17681]
